Adenosylcobalamin biosynthesis in Thermoanaerobacter kivui

Class: Cofactor biosynthesis. Proteins placed by automatic annotation (unreviewed entries).

Sub-pathway: cob(II)yrinate a,c-diamide from sirohydrochlorin (anaerobic route)
Step 6 of 10: cobalt-precorrin-5B (C(1))-methyltransferase (EC 2.1.1.195). Genes: cbiD (TKV_c03220, A0A097ANY4)
  Co-precorrin-5B + S-adenosyl-L-methionine = Co-precorrin-6A + S-adenosyl-L-homocysteine [RHEA:26285]
Step 10 of 10: cobyrinate a,c-diamide synthase (glutamine-hydrolyzing) (EC 6.3.5.11). Genes: cobB (TKV_c03120, A0A097ANX4)
  cob(II)yrinate + 2 L-glutamine + 2 ATP + 2 H2O = cob(II)yrinate a,c diamide + 2 L-glutamate + 2 ADP + 2 phosphate + 2 H(+) [RHEA:26289]

Sub-pathway: adenosylcobalamin from cob(II)yrinate a,c-diamide
Step 5 of 7: adenosylcobinamide-phosphate guanylyltransferase (EC 2.7.7.62); adenosylcobinamide kinase (EC 2.7.1.156). Genes: cobU (TKV_c03180, A0A097ANZ6)
  adenosylcob(III)inamide phosphate + GTP + H(+) = adenosylcob(III)inamide-GDP + diphosphate [RHEA:22712]
  adenosylcob(III)inamide + ATP = adenosylcob(III)inamide phosphate + ADP + H(+) [RHEA:15769]
  adenosylcob(III)inamide + GTP = adenosylcob(III)inamide phosphate + GDP + H(+) [RHEA:15765]
Step 7 of 7: adenosylcobinamide-GDP ribazoletransferase (EC 2.7.8.26). Genes: cobS (TKV_c19660, A0A097ATE5)
  alpha-ribazole 5'-phosphate + adenosylcob(III)inamide-GDP = adenosylcob(III)alamin 5'-phosphate + GMP + H(+) [RHEA:23560]
  alpha-ribazole + adenosylcob(III)inamide-GDP = adenosylcob(III)alamin + GMP + H(+) [RHEA:16049]

Not placed at a step:
Member: threonine-phosphate decarboxylase (EC 4.1.1.81). Genes: cobD2 (TKV_c03170, A0A097ANX9)
  O-phospho-L-threonine + H(+) = (R)-1-aminopropan-2-yl phosphate + CO2 [RHEA:11492]
Other members. Genes: cobD1 (TKV_c03140, A0A097ANV8), cbiT (TKV_c03240, A0A097ANW8), cbiJ (TKV_c03290, A0A097ANX3), cbiN (TKV_c03390, A0A097ANY3), cobQ (TKV_c03130, A0A097ANZ1), cbiC (TKV_c03210, A0A097ANZ2), cbiL (TKV_c03250, A0A097ANZ5), cbiF (TKV_c03260, A0A097ANZ7), cbiE (TKV_c03230, A0A097AP02), cbiH (TKV_c03280, A0A097AP07), cbiM (TKV_c03380, A0A097AP18)
